One subsystem of phaeogem Pelvetia canaliculata, a genome-scale metabolic model of Pelvetia canaliculata: 5 reactions and 41 genes.

reaction | equation | compartment | EC | gene rule | PMID
(S)-Malate:NADP+ oxidoreductase | (S)-malate + NADP+ <-> H+ + NADPH + oxaloacetate | cytosol | - | P_canaliculata_contig2_10018_1 and P_canaliculata_contig22331_10948_1 | -
(S)-Malate:NADP+ oxidoreductase(oxaloacetate-decarboxylating) | (S)-malate + NADP+ -> pyruvate + CO2 + NADPH | cytosol | - | (P_canaliculata_contig12547_3334_1) or (P_canaliculata_contig16406_7843_1) or (P_canaliculata_contig13847_4941_1) or (P_canaliculata_contig1513_6461_1) or (P_canaliculata_contig6777_20212_1) | -
ATP:pyruvate,orthophosphate phosphotransferase | pyruvate + phosphate + ATP <-> H+ + phosphoenolpyruvate + AMP + diphosphate | cytosol | - | (P_canaliculata_contig36733_15110_1 and P_canaliculata_contig39824_15704_1 and P_canaliculata_contig54633_18430_1) or (P_canaliculata_contig9912_24029_1 and P_canaliculata_contig39824_15704_1 and P_canaliculata_contig36733_15110_1 and P_canaliculata_contig113369_1717_1 and P_canaliculata_contig54633_18430_1) | -
PEP carboxylase | phosphoenolpyruvate + hydrogencarbonate -> phosphate + oxaloacetate | cytosol | - | (P_canaliculata_contig59_19074_1 and P_canaliculata_contig11949_2503_1) or (P_canaliculata_contig14354_5593_1) or (P_canaliculata_contig11949_2503_1) or (P_canaliculata_contig59_19074_1) or (P_canaliculata_contig38810_15540_1) | -
Carbonic acid hydro-lyase | hydrogencarbonate + H+ <-> CO2 + H2O | cytosol | - | (P_canaliculata_contig19009_9591_1) or (P_canaliculata_contig39270_15622_1 and P_canaliculata_contig4338_16489_1 and P_canaliculata_contig8804_22664_1 and P_canaliculata_contig2688_12497_1 and P_canaliculata_contig45137_16853_1 and P_canaliculata_contig1998_9994_1 and P_canaliculata_contig8788_22647_1 and P_canaliculata_contig3538_14785_1 and P_canaliculata_contig11283_1653_1 and P_canaliculata_contig1800_9133_1 and P_canaliculata_contig745_21040_1 and P_canaliculata_contig9921_24039_1 and P_canaliculata_contig10138_229_1 and P_canaliculata_contig4513_16852_1 and P_canaliculata_contig4289_16378_1) or (P_canaliculata_contig20727_10351_1) or (P_canaliculata_contig2688_12497_1 and P_canaliculata_contig45137_16853_1 and P_canaliculata_contig745_21040_1 and P_canaliculata_contig4513_16852_1 and P_canaliculata_contig4289_16378_1) or (P_canaliculata_contig9326_23334_1 and P_canaliculata_contig20727_10351_1 and P_canaliculata_contig11249_1609_1) or (P_canaliculata_contig21016_10462_1) or (P_canaliculata_contig28894_13158_1) or (P_canaliculata_contig21016_10462_1 and P_canaliculata_contig4566_16915_1) or (P_canaliculata_contig84_22209_1) or (P_canaliculata_contig39270_15622_1 and P_canaliculata_contig4338_16489_1 and P_canaliculata_contig4289_16378_1 and P_canaliculata_contig8804_22664_1 and P_canaliculata_contig2688_12497_1 and P_canaliculata_contig28894_13158_1 and P_canaliculata_contig45137_16853_1 and P_canaliculata_contig1998_9994_1 and P_canaliculata_contig3538_14785_1 and P_canaliculata_contig11283_1653_1 and P_canaliculata_contig1800_9133_1 and P_canaliculata_contig8788_22647_1 and P_canaliculata_contig745_21040_1 and P_canaliculata_contig10138_229_1 and P_canaliculata_contig4513_16852_1 and P_canaliculata_contig9921_24039_1) or (P_canaliculata_contig5854_18986_1) or (P_canaliculata_contig3538_14785_1 and P_canaliculata_contig4338_16489_1 and P_canaliculata_contig9921_24039_1) or (P_canaliculata_contig39270_15622_1 and P_canaliculata_contig10138_229_1 and P_canaliculata_contig11283_1653_1) or (P_canaliculata_contig8788_22647_1) or (P_canaliculata_contig11249_1609_1) or (P_canaliculata_contig9326_23334_1) or (P_canaliculata_contig45137_16853_1 and P_canaliculata_contig745_21040_1) or (P_canaliculata_contig4289_16378_1) or (P_canaliculata_contig1800_9133_1) or (P_canaliculata_contig84745_22274_1) | -

Subsystem: C4 photosynthetic carbon assimilation cycle, NADP-ME type